cell wall > cell wall proteins
Eucalyptus grandis, MapMan bin assignment (MapMan 3, Phytozome 201)

Identifier: 10.5
Parent bin: cell wall
Child terms with annotated genes: cell wall > cell wall proteins > AGPs (11); cell wall > cell wall proteins > proline rich proteins (2); cell wall > cell wall proteins > LRR (6); cell wall > cell wall proteins > HRGP (6); cell wall > cell wall proteins > RGP (4)

Genes assigned to this bin (1):
- LOC104425033 (uncharacterized LOC104425033)

Further genes annotated to more specific terms (29):
LOC104441055, LOC104432862, EUGRSUZ_B01380, LOC104426033, LOC104414817, EUGRSUZ_I00886, LOC104456598, LOC104418914, LOC104424917, LOC104424682, EUGRSUZ_B00630, LOC104430058, LOC104449304, LOC104436611, LOC104456157, LOC104449125, LOC104418537, LOC104434897, LOC104443661, LOC104437243, LOC104453162, LOC104424932, LOC104424201, LOC104450418, LOC104421673,
XM_030628855.1, LOC104435678, LOC104440735, EUGRSUZ_G01566
